A KEGG organism pathway
Organism: Portunus trituberculatus (swimming crab) (Eukaryotes > Animals > other Arthropods > Crustaceans)
The steps and any description are KEGG's general ones. This genome's genes are matched to them by orthology.

Genes
- 123513110: LOW QUALITY PROTEIN: polyubiquitin-C-like [K08770]
- RpL40 (123504458): ubiquitin-60S ribosomal protein L40 [K02927]
- RpS27A (123506082): ubiquitin-40S ribosomal protein S27a [K02977]
- Uba1 (123510855): ubiquitin-like modifier-activating enzyme 1 [K03178; EC 6.2.1.45]
- Aos1 (123512173): SUMO-activating enzyme subunit 1-like [K10684; EC 6.2.1.45]
- Uba2 (123506846): SUMO-activating enzyme subunit 2-like isoform X1 [K10685; EC 6.2.1.45]
- Uba3 (123501265): NEDD8-activating enzyme E1 catalytic subunit-like isoform X1 [K10686; EC 6.2.1.64]
- Ubc6 (123513954): ubiquitin-conjugating enzyme E2 A [K10573; EC 2.3.2.23]
- vih (123509513): ubiquitin-conjugating enzyme E2 C-like [K06688; EC 2.3.2.23]
- eff (123499129): ubiquitin-conjugating enzyme E2-17 kDa isoform X1 [K06689; EC 2.3.2.23]
- 123498538: ubiquitin-conjugating enzyme E2 E1-like [K20217; EC 2.3.2.23]
- 123509188: NEDD8-conjugating enzyme UBE2F-like [K10687; EC 2.3.2.34]
- Ube2g1 (123513207): ubiquitin-conjugating enzyme E2 G1-like [K10575; EC 2.3.2.23]
- Ubc7 (123508612): ubiquitin-conjugating enzyme E2 G2 [K04555; EC 2.3.2.23]
- UbcE2H (123512967): ubiquitin-conjugating enzyme E2 H [K10576; EC 2.3.2.23]
- lwr (123508126): SUMO-conjugating enzyme UBC9-B [K10577]
- 123503321: ubiquitin-conjugating enzyme E2 J1-like isoform X1 [K10578; EC 2.3.2.23]
- 123514218: ubiquitin-conjugating enzyme E2 J2-like [K04554; EC 2.3.2.23]
- Ubc4 (123515933): ubiquitin-conjugating enzyme E2 K-like [K04649; EC 2.3.2.23]
- Ubc10 (123512456): ubiquitin-conjugating enzyme E2 L3 [K04552; EC 2.3.2.23]
- UbcE2M (123498816): NEDD8-conjugating enzyme Ubc12-like [K10579; EC 2.3.2.34]
- 123503670: ubiquitin-conjugating enzyme E2 N isoform X1 [K10580; EC 2.3.2.23]
- 123506561: (E3-independent) E2 ubiquitin-conjugating enzyme-like isoform X1 [K10581; EC 2.3.2.24]
- 123506367: ubiquitin-conjugating enzyme E2Q-like protein 1 [K10582; EC 2.3.2.23]
- 123510706: ubiquitin-conjugating enzyme E2 Q2-like [K10582; EC 2.3.2.23]
- 123514424: ubiquitin-conjugating enzyme E2 R2-like isoform X1 [K02207; EC 2.3.2.23]
- 123519290: ubiquitin-conjugating enzyme E2 S-like [K10583; EC 2.3.2.23]
- 123506091: ubiquitin-conjugating enzyme E2 W-like [K10688; EC 2.3.2.23, 2.3.2.25]
- 123505126: ubiquitin-conjugating enzyme E2 Z-like [K10585; EC 2.3.2.23]
- Bruce (123511664): baculoviral IAP repeat-containing protein 6-like isoform X1 [K10586; EC 2.3.2.23]
- Ube3a (123507236): LOW QUALITY PROTEIN: ubiquitin-protein ligase E3A-like [K10587; EC 2.3.2.26]
- 123513228: ubiquitin-protein ligase E3B-like [K10588; EC 2.3.2.26]
- 123500191: ubiquitin-protein ligase E3C-like isoform X1 [K10589; EC 2.3.2.26]
- Smurf (123517135): E3 ubiquitin-protein ligase SMURF1-like isoform X1 [K04678; EC 2.3.2.26]
- Su(dx) (123518520): E3 ubiquitin-protein ligase Su(dx)-like isoform X1 [K05633; EC 2.3.2.26]
- ctrip (123501845): LOW QUALITY PROTEIN: E3 ubiquitin-protein ligase TRIP12-like [K10590; EC 2.3.2.26]
- Nedd4 (123508626): E3 ubiquitin-protein ligase Nedd-4-like isoform X1 [K10591; EC 2.3.2.26]
- HUWE1 (123503813): LOW QUALITY PROTEIN: E3 ubiquitin-protein ligase HUWE1-like [K10592; EC 2.3.2.26]
- hyd (123513225): E3 ubiquitin-protein ligase hyd-like isoform X1 [K10593; EC 2.3.2.26]
- 123501584: LOW QUALITY PROTEIN: probable E3 ubiquitin-protein ligase HERC1 [K10594; EC 2.3.2.26]
- HERC2 (123516504): E3 ubiquitin-protein ligase HERC2-like isoform X1 [K10595; EC 2.3.2.26]
- Herc4 (123504811): LOW QUALITY PROTEIN: probable E3 ubiquitin-protein ligase HERC4 [K10615; EC 2.3.2.26]
- Ube4A (123514748): ubiquitin conjugation factor E4 A-like isoform X1 [K10596; EC 2.3.2.27]
- Ube4B (123502049): ubiquitin conjugation factor E4 B-like [K10597; EC 2.3.2.27]
- STUB1 (123513964): E3 ubiquitin-protein ligase CHIP-like [K09561; EC 2.3.2.27]
- 123506239: RING-type E3 ubiquitin-protein ligase PPIL2-like [K10598; EC 5.2.1.8]
- Prp19 (123507315): LOW QUALITY PROTEIN: pre-mRNA-processing factor 19-like [K10599; EC 2.3.2.27]
- 123498732: RING finger protein 37-like isoform X1 [K10600; EC 2.3.2.27]
- Cbl (123505195): mucin-5AC-like [K04707; EC 2.3.2.27]
- park (123516212): E3 ubiquitin-protein ligase parkin-like isoform X1 [K04556; EC 2.3.2.31]
- 123512217: sialidase-like [K04506; EC 2.3.2.27]
- 123513378: E3 ubiquitin-protein ligase Siah1-like isoform X1 [K04506; EC 2.3.2.27]
- 123518241: LOW QUALITY PROTEIN: TNF receptor-associated factor 6-like [K03175; EC 2.3.2.27]
- 123501352: LOW QUALITY PROTEIN: mitogen-activated protein kinase kinase kinase 1-like [K04416; EC 2.7.11.25]
- 123509598: LOW QUALITY PROTEIN: E3 ubiquitin-protein ligase COP1-like [K10143; EC 2.3.2.27]
- Rchy1 (123515660): RING finger and CHY zinc finger domain-containing protein 1-like isoform X1 [K10144; EC 2.3.2.27]
- 123500619: putative inhibitor of apoptosis [K16060]
- 123502963: baculoviral IAP repeat-containing protein 7-like [K16060]
- 123508633: baculoviral IAP repeat-containing protein 7-like [K16061]
- 123519385: baculoviral IAP repeat-containing protein 3-like [K16061]
- 123505863: uncharacterized protein LOC123505863 [K04706; EC 2.3.2.-]
- Su(var)2-10 (123515432): LOW QUALITY PROTEIN: E3 SUMO-protein ligase PIAS2-like [K04706; EC 2.3.2.-]
- sip3 (123520301): E3 ubiquitin-protein ligase synoviolin-like [K10601; EC 2.3.2.27]
- 123501124: E3 ubiquitin-protein ligase FANCL-like [K10606; EC 2.3.2.27]
- 123509001: E3 ubiquitin-protein ligase TRIM37-like isoform X1 [K10608; EC 2.3.2.27]
- Roc1a (123509381): RING-box protein 1A [K03868; EC 2.3.2.32]
- Cul1 (123512561): LOW QUALITY PROTEIN: cullin-1-like [K03347]
- SkpA (123520596): S-phase kinase-associated protein 1 isoform X1 [K03094]
- slmb (123518542): beta-TrCP-like isoform X1 [K03362]
- Skp2 (123519591): S-phase kinase-associated protein 2-like [K03875]
- 123507335: F-box/WD repeat-containing protein 7-like [K10260]
- 123511979: F-box/WD repeat-containing protein 7-like [K10260]
- Cul2 (123509786): cullin-2-like isoform X1 [K03870]
- EloC (123509396): elongin-C [K03872]
- EloB (123517806): elongin-B-like [K03873]
- Cul3 (123498576): cullin-3-like [K03869]
- Keap1 (123509883): LOW QUALITY PROTEIN: kelch-like ECH-associated protein 1B [K10456]
- RhoBTB (123509769): rho-related BTB domain-containing protein 1-like isoform X1 [K07868]
- 123501957: uncharacterized protein LOC123501957 isoform X1 [K03876]
- Cul4 (123504233): cullin-4A-like [K10609]
- pic (123505133): DNA damage-binding protein 1-like [K10610]
- 123503387: DNA excision repair protein ERCC-8-like [K10570]
- abo (123514039): DET1 homolog isoform X1 [K10571]
- Roc2 (123513511): RING-box protein 2-like [K10611]
- Cul5 (123501049): cullin-5-like isoform X1 [K10612]
- morula (123500117): anaphase-promoting complex subunit 2-like isoform X1 [K03349]
- fzy (123511947): cell division cycle protein 20 homolog [K03363]
- fzr (123508605): fizzy-related protein homolog isoform X1 [K03364]
- shtd (123503606): anaphase-promoting complex subunit 1-like [K03348]
- Cdc27 (123499265): cell division cycle protein 27 homolog isoform X1 [K03350]
- APC4 (123514652): anaphase-promoting complex subunit 4-like isoform X1 [K03351]
- ida (123508306): anaphase-promoting complex subunit 5-like isoform X1 [K03352]
- Cdc16 (123512568): cell division cycle protein 16 homolog [K03353]
- APC7 (123507740): LOW QUALITY PROTEIN: anaphase-promoting complex subunit 7-like [K03354]
- 123502081: cell division cycle protein 23 homolog [K03355]
- APC10 (123502662): anaphase-promoting complex subunit 10-like isoform X1 [K03357]
- 123516249: anaphase-promoting complex subunit 13-like [K12456]

Name of this pathway: Ubiquitin mediated proteolysis - Portunus trituberculatus (swimming crab)
KEGG pathway ptru04120
Class: Genetic Information Processing > Folding, sorting and degradation
